Organism: Stigmatella aurantiaca DW43-1, genome GCF_000165485.1 (Myxococcota); 12 of 21 orthologous groups of one pathway present.

- SUI1, Translation initiation factor 1 (eIF-1/SUI1) (COG0023): STAUR_RS07525 (WP_013374741.1, 127 aa), STAUR_RS46155 (WP_013375696.1, 141 aa)
- TufA, Translation elongation factor EF-Tu, a GTPase (COG0050): STAUR_RS18395 (WP_002614750.1, 396 aa)
- Pth, Peptidyl-tRNA hydrolase (COG0193; EC 3.1.1.29): STAUR_RS28785 (WP_002617770.1, 191 aa)
  an N-acyl-L-alpha-aminoacyl-tRNA + H2O = an N-acyl-L-amino acid + a tRNA + H(+)
- PrfA, Protein chain release factor RF1 (COG0216): STAUR_RS28020 (WP_002614294.1, 366 aa)
- Efp, Translation elongation factor P (EF-P)/translation initiation factor 5A (eIF-5A) (COG0231): STAUR_RS31675 (WP_002614973.1, 192 aa)
- Tsf, Translation elongation factor EF-Ts (COG0264): STAUR_RS29760 (WP_041792650.1, 219 aa)
- InfC, Translation initiation factor IF-3 (COG0290): STAUR_RS38290 (WP_075298671.1, 223 aa)
- FusA, Translation elongation factor EF-G, a GTPase (COG0480): STAUR_RS14730 (WP_037583540.1, 704 aa), STAUR_RS18390 (WP_002614758.1, 693 aa), STAUR_RS22370 (WP_232293558.1, 358 aa)
- InfB, Translation initiation factor IF-2, a GTPase (COG0532): STAUR_RS30460 (WP_002611046.1, 1056 aa)
- PrfB, Protein chain release factor PrfB (COG1186): STAUR_RS10425 (WP_002617475.1, 125 aa), STAUR_RS11210 (WP_002610273.1, 939 aa), STAUR_RS27480 (WP_232293843.1, 373 aa)
- SelB, Selenocysteine-specific translation elongation factor SelB (COG3276): STAUR_RS08050 (WP_013374798.1, 638 aa)
- PrfC, Peptide chain release factor RF-3 (COG4108): STAUR_RS32815 (WP_013377425.1, 541 aa)
Not found in this genome: InfA (COG0361), SUI2 (COG1093), GCD2 (COG1184), eRF1 (COG1503), GCD7 (COG1601), TIF6 (COG1976), EFB1 (COG2092), TEF1 (COG5256), GCD11 (COG5257)

Pathway or system: Translation factors.
